AGORA2 Propionibacterium granulosum DSM 20700: Cell wall biosynthesis
Organism: Propionibacterium granulosum DSM 20700
37 reactions and 18 genes.
Reactions are grouped by the subsystem they have in other AGORA2 strains.

1. R07384
   CMP + 2 H+ + Plasmenylethanolamine <=> 1-Alkenyl-2-acylglycerol + CDP-ethanolamine(1-)  (cytoplasm)
   Genes: g.207782.CDS.1087

2. CDP-glycerol polyglycerophosphate glycerophosphotransferase
   N-Acetyl-beta-D-mannosaminyl-1,4-N-acetyl-D- glucosaminyldiphosphoundecaprenol + 45 CDPglycerol <=> 45 CMP + 45 H+ + Prenol-45n teichoic acid  (cytoplasm)

3. D-alanine-polyphosphoribitol ligase
   45 D-alanine + 45 ATP + Prenol-45n teichoic acid => 45 AMP + 45 H2O + 45 Diphosphate + Prenol-45n teichoic acid-alanine substituted  (cytoplasm)

4. Teichoic acid D-alanine substituted export
   Peptidoglycan polymer (n-1 subunits) + Prenol-45n teichoic acid-alanine substituted <=> glycerol teichoic acid (n=45), linked, D-ala substituted + Undecaprenyl phosphate  (cytoplasm)

5. UDP-N-acetylglucosamine:undecaprenylphosphate N-acetylglucosamine -1-phosphate transferase, EC 2.7.8.33
   UDP-N-acetyl-alpha-D-glucosamine(2-) + Undecaprenyl phosphate => UMP + Undecaprenyl diphospho N-acetyl-glucosamine  (cytoplasm)
   Genes: g.207782.CDS.260

6. Minor teichoic acid synthesis (n=30)
   H2O + 30 UDP-N-acetyl-D-galactosamine(2-) + 30 UDPglucose <=> minor teichoic acid (acetylgalactosamine glucose phosphate, n=30) + 30 UDP + 30 UMP  (cytoplasm)

7. phospho-N-acetylmuramoyl-pentapeptide-transferase (gamma-glutamate), EC 2.7.8.13
   UDP-N-acetylmuramoyl-L-alanyl-gamma-D-glutamyl-L-lysyl-D-alanyl-D-alanine + Undecaprenyl phosphate => Undecaprenyl-diphospho-N-acetylmuramoyl-L-alanyl-gamma-D-glutamyl-L-lysyl-D-alanyl-D-alanine + UMP  (cytoplasm)
   Genes: g.207782.CDS.1087

8. UDP-N-acetylglucosamine-N-acetylmuramyl-(pentapeptide)pyrophosphoryl-undecaprenol N-acetylglucosamine transferase, EC 2.4.1.227
   Undecaprenyl-diphospho-N-acetylmuramoyl-L-alanyl-gamma-D-glutamyl-L-lysyl-D-alanyl-D-alanine + UDP-N-acetyl-alpha-D-glucosamine(2-) => H+ + Undecaprenyl-diphospho-N-acetylmuramoyl-(N-acetylglucosamine)-L-alanyl-gamma-D-glutamyl-L-lysyl-D-alanyl-D-alanine + UDP  (cytoplasm)
   Genes: g.207782.CDS.1644

9. glutamine synthetase (uaaGgla), EC 6.3.1.2
   ATP + Ammonium + Undecaprenyl-diphospho-N-acetylmuramoyl-(N-acetylglucosamine)-L-alanyl-gamma-D-glutamyl-L-lysyl-D-alanyl-D-alanine => ADP + H+ + phosphate + Undecaprenyl-diphospho-N-acetylmuramoyl-(N-acetylglucosamine)-L-alanyl-D-isoglutaminyl-L-lysyl-D-alanyl-D-alanine  (cytoplasm)
   Genes: g.207782.CDS.1639 or g.207782.CDS.1288

10. phospho-N-acetylmuramoyl-pentapeptide-transferase (meso-2,6-diaminopimelate), EC 2.7.8.13
   Undecaprenyl phosphate + UDP-N-acetylmuramoyl-L-alanyl-D-glutamyl-meso-2,6-diaminopimeloyl-D-alanyl-D-alanine => Undecaprenyl-diphospho-N-acetylmuramoyl-L-alanyl-D-glutamyl-meso-2,6-diaminopimeloyl-D-alanyl-D-alanine + UMP  (cytoplasm)
   Genes: g.207782.CDS.1087

11. UDP-N-acetylglucosamine-N-acetylmuramyl-(pentapeptide)pyrophosphoryl-undecaprenol N-acetylglucosamine transferase, EC 2.4.1.227
   UDP-N-acetyl-alpha-D-glucosamine(2-) + Undecaprenyl-diphospho-N-acetylmuramoyl-L-alanyl-D-glutamyl-meso-2,6-diaminopimeloyl-D-alanyl-D-alanine => H+ + Undecaprenyl-diphospho-N-acetylmuramoyl-(N-acetylglucosamine)-L-ala-D-glu-meso-2,6-diaminopimeloyl-D-ala-D-ala + UDP  (cytoplasm)
   Genes: g.207782.CDS.1644

12. glutamine synthetase (uaagmda), EC 6.3.1.2
   ATP + Ammonium + Undecaprenyl-diphospho-N-acetylmuramoyl-(N-acetylglucosamine)-L-ala-D-glu-meso-2,6-diaminopimeloyl-D-ala-D-ala => ADP + H+ + phosphate + Undecaprenyl-diphospho-N-acetylmuramoyl-(N-acetylglucosamine)-L-alanyl-D-glutaminyl-meso-2,6-diaminopimeloyl-D-alanyl-D-alanine  (cytoplasm)
   Genes: g.207782.CDS.1639 or g.207782.CDS.1288

13. Peptidoglycan subunit synthesis
   Peptidoglycan polymer (n-1 subunits) + H+ + Undecaprenyl-diphospho-N-acetylmuramoyl-(N-acetylglucosamine)-L-ala-D-glu-meso-2,6-diaminopimeloyl-D-ala-D-ala => Peptidoglycan polymer (n subunits) + CO2 + Undecaprenyl diphosphate  (cytoplasm)
   Genes: g.207782.CDS.647 or g.207782.CDS.163

14. undecaprenyl-diphosphatase, EC 3.6.1.27
   H2O + Undecaprenyl diphosphate => H+ + phosphate + Undecaprenyl phosphate  (cytoplasm)
   Genes: g.207782.CDS.10

15. Teichoic acid glucose substituted export
   Peptidoglycan polymer (n-1 subunits) + Prenol-45n teichoic acid-glucose substituted <=> glycerol teichoic acid (n=45), linked, glucose substituted + Undecaprenyl phosphate  (cytoplasm)

16. Teichoic acid unsubstituted export
   Peptidoglycan polymer (n-1 subunits) + Prenol-45n teichoic acid <=> glycerol teichoic acid (n=45), linked, unsubstituted + Undecaprenyl phosphate  (cytoplasm)

17. Polyglycerol-phosphate alpha-glucosyltransferase
   Prenol-45n teichoic acid + 45 UDPglucose <=> 45 H+ + Prenol-45n teichoic acid-glucose substituted + 45 UDP  (cytoplasm)

18. Ethanolamine ammonia-lyase, EC 4.3.1.7
   Ethanolamine => Acetaldehyde + Ammonium  (cytoplasm)
   Genes: g.207782.CDS.1047

19. Ethanolamine phosphorylase, EC 4.99.1.-
   Ethanolamine + phosphate => (2-Aminoethyl)phosphonate + Hydrogen peroxide  (cytoplasm)
   Genes: g.207782.CDS.1118

20. glucosamine-1-phosphate N-acetyltransferase, EC 2.3.1.157
   Acetyl-CoA + D-Glucosamine 1-phosphate => N-Acetyl-D-glucosamine 1-phosphate + CoA + H+  (cytoplasm)
   Genes: (g.207782.CDS.778 or g.207782.CDS.1641) and (g.207782.CDS.1641 or g.207782.CDS.778)

21. glutamine synthetase (uaaAgld), EC 6.3.1.2
   ATP + Ammonium + Undecaprenyl-diphospho-N-acetylmuramoyl-(N-acetylglucosamine)-L-alanyl-D-glutamyl-L-lysyl-D-alanyl-D-alanine => ADP + H+ + phosphate + Undecaprenyl-diphospho-N-acetylmuramoyl-(N-acetylglucosamine)-L-alanyl-D-glutaminyl-L-lysyl-D-alanyl-D-alanine  (cytoplasm)
   Genes: g.207782.CDS.1639 or g.207782.CDS.1288

22. phosphoglucosamine mutase, EC 5.4.2.10
   D-Glucosamine 1-phosphate <=> D-Glucosamine 6-phosphate  (cytoplasm)
   Genes: g.207782.CDS.1314

23. myristoyl-lipoteichoic acid synthesis (n=24), linked, N-acetylglucosamine substituted, EC 2.7.8.-
   Myristoyllipoteichoic acid (n=24), linked, unsubstituted + 24 UDP-N-acetyl-alpha-D-glucosamine(2-) <=> 24 H+ + Myristoyllipoteichoic acid (n=24), linked, N-acetyl-D-glucosamine + 24 UDP  (cytoplasm)
   Genes: g.207782.CDS.260

24. palmitoyl-lipoteichoic acid synthesis (n=24), linked, N-acetylglucosamine substituted, EC 2.7.8.-
   Palmitoyllipoteichoic acid (n=24), linked, unsubstituted + 24 UDP-N-acetyl-alpha-D-glucosamine(2-) <=> 24 H+ + Palmitoyllipoteichoic acid (n=24), linked, N-acetyl-D-glucosamine + 24 UDP  (cytoplasm)
   Genes: g.207782.CDS.260

25. stearoyl-lipoteichoic acid synthesis (n=24), linked, N-acetylglucosamine substituted, EC 2.7.8.-
   Stearoyllipoteichoic acid (n=24), linked, unsubstituted + 24 UDP-N-acetyl-alpha-D-glucosamine(2-) <=> 24 H+ + Stearoyllipoteichoic acid (n=24), linked, N-acetyl-D-glucosamine + 24 UDP  (cytoplasm)
   Genes: g.207782.CDS.260

26. anteisopentadecanoyl-lipoteichoic acid synthesis (n=24), linked, N-acetylglucosamine substituted, EC 2.7.8.-
   Anteisopentadecanoyllipoteichoic acid (n=24), linked, unsubstituted + 24 UDP-N-acetyl-alpha-D-glucosamine(2-) <=> Anteisopentadecanoyllipoteichoic acid (n=24), linked, N-acetyl-D-glucosamine + 24 H+ + 24 UDP  (cytoplasm)
   Genes: g.207782.CDS.260

27. anteisoheptadecanoyl-lipoteichoic acid synthesis (n=24), linked, N-acetylglucosamine substituted, EC 2.7.8.-
   Anteisoheptadecanoyllipoteichoic acid (n=24), linked, unsubstituted + 24 UDP-N-acetyl-alpha-D-glucosamine(2-) <=> Anteisoheptadecanoyllipoteichoic acid (n=24), linked, N-acetyl-D-glucosamine + 24 H+ + 24 UDP  (cytoplasm)
   Genes: g.207782.CDS.260

28. isotetradecanoyl-lipoteichoic acid synthesis (n=24), linked, N-acetylglucosamine substituted, EC 2.7.8.-
   Isotetradecanoyllipoteichoic acid (n=24), linked, unsubstituted + 24 UDP-N-acetyl-alpha-D-glucosamine(2-) <=> 24 H+ + Isotetradecanoyllipoteichoic acid (n=24), linked, N-acetyl-D-glucosamine + 24 UDP  (cytoplasm)
   Genes: g.207782.CDS.260

29. isopentadecanoyl-lipoteichoic acid synthesis (n=24), linked, N-acetylglucosamine substituted, EC 2.7.8.-
   Isopentadecanoyllipoteichoic acid (n=24), linked, unsubstituted + 24 UDP-N-acetyl-alpha-D-glucosamine(2-) <=> 24 H+ + Isopentadecanoyllipoteichoic acid (n=24), linked, N-acetyl-D-glucosamine + 24 UDP  (cytoplasm)
   Genes: g.207782.CDS.260

30. isohexadecanoyl-lipoteichoic acid synthesis (n=24), linked, N-acetylglucosamine substituted, EC 2.7.8.-
   Isohexadecanoyllipoteichoic acid (n=24), linked, unsubstituted + 24 UDP-N-acetyl-alpha-D-glucosamine(2-) <=> 24 H+ + Isohexadecanoyllipoteichoic acid (n=24), linked, N-acetyl-D-glucosamine + 24 UDP  (cytoplasm)
   Genes: g.207782.CDS.260

31. isoheptadecanoyl-lipoteichoic acid synthesis (n=24), linked, N-acetylglucosamine substituted, EC 2.7.8.-
   Isoheptadecanoyllipoteichoic acid (n=24), linked, unsubstituted + 24 UDP-N-acetyl-alpha-D-glucosamine(2-) <=> 24 H+ + Isoheptadecanoyllipoteichoic acid (n=24), linked, N-acetyl-D-glucosamine + 24 UDP  (cytoplasm)
   Genes: g.207782.CDS.260

32. UDP-N-acetylenolpyruvoylglucosamine reductase, EC 1.1.1.158
   H+ + NADPH + UDP-N-acetyl-3-O-(1-carboxyvinyl)-D-glucosamine => NADP+ + UDP-N-acetylmuramate  (cytoplasm)
   Genes: g.207782.CDS.1566

33. UDP-N-acetylmuramoyl-L-alanine synthetase, EC 6.3.2.8
   L-alanine + ATP + UDP-N-acetylmuramate => ADP + H+ + phosphate + UDP-N-acetylmuramoyl-L-alanine  (cytoplasm)
   Genes: g.207782.CDS.1279

34. UDP-N-acetylmuramoyl-L-alanyl-D-glutamate synthetase, EC 6.3.2.9
   ATP + D-Glutamate + UDP-N-acetylmuramoyl-L-alanine => ADP + H+ + phosphate + UDP-N-acetylmuramoyl-L-alanyl-D-glutamate  (cytoplasm)
   Genes: g.207782.CDS.1833

35. UDP-N-acetylmuramoyl-L-alanyl-D-glutamyl-meso-2,6-diaminopimelate synthetase, EC 6.3.2.13
   meso-2,6-Diaminoheptanedioate + ATP + UDP-N-acetylmuramoyl-L-alanyl-D-glutamate => ADP + H+ + phosphate + UDP-N-acetylmuramoyl-L-alanyl-D-gamma-glutamyl-meso-2,6-diaminopimelate  (cytoplasm)
   Genes: g.207782.CDS.1740

36. UDP-N-acetylmuramoyl-L-alanyl-D-glutamyl-meso-2,6-diaminopimeloyl-D-alanyl-D-alanine synthetase, EC 6.3.2.15
   D-Alanyl-D-alanine + ATP + UDP-N-acetylmuramoyl-L-alanyl-D-gamma-glutamyl-meso-2,6-diaminopimelate => ADP + H+ + phosphate + UDP-N-acetylmuramoyl-L-alanyl-D-glutamyl-meso-2,6-diaminopimeloyl-D-alanyl-D-alanine  (cytoplasm)
   Genes: g.207782.CDS.1147

37. Undecaprenyl diphosphate synthase, EC 2.5.1.31
   Farnesyl diphosphate + 8 Isopentenyl diphosphate => 8 Diphosphate + Undecaprenyl diphosphate  (cytoplasm)

Genes: g.207782.CDS.260, g.207782.CDS.1087, g.207782.CDS.1047, g.207782.CDS.1118, g.207782.CDS.778, g.207782.CDS.1641, g.207782.CDS.1639, g.207782.CDS.1288, g.207782.CDS.647, g.207782.CDS.163, g.207782.CDS.1314, g.207782.CDS.1740, g.207782.CDS.1644, g.207782.CDS.1833, g.207782.CDS.1279, g.207782.CDS.1566, g.207782.CDS.10, g.207782.CDS.1147